A KEGG organism pathway
Organism: Intrasporangium calvum (Prokaryotes > Bacteria > Actinomycetota > Intrasporangium)
The steps and any description are KEGG's general ones. This genome's genes are matched to them by orthology.
Only part of this genome's gene assignments is listed here.

## Reactions
  3-Oxo-OPC8-CoA => OPC6-CoA. OPC6-CoA + Acetyl-CoA <=> CoA + 3-Oxo-OPC8-CoA (R07891, EC 2.3.1.16). Catalysed by acetyl-CoA acyltransferase: Intca_1913.
  3-Oxo-OPC6-CoA => OPC4-CoA. OPC4-CoA + Acetyl-CoA <=> CoA + 3-Oxo-OPC6-CoA (R07895, EC 2.3.1.16). Catalysed by acetyl-CoA acyltransferase: Intca_1913.
  3-Oxo-OPC4-CoA => (+)-7-Isojasmonic acid CoA. (+)-7-Isojasmonic acid CoA + Acetyl-CoA <=> CoA + 3-Oxo-OPC4-CoA (R07899, EC 2.3.1.16). Catalysed by acetyl-CoA acyltransferase: Intca_1913.

Name of this pathway: alpha-Linolenic acid metabolism - Intrasporangium calvum
KEGG pathway ica00592
Class: Metabolism > Lipid metabolism
